MapMan bin: Cell cycle organisation > mitosis and meiosis > sister chromatid separation > cohesin regulator complex > component SCC3
Species: Gossypium hirsutum
Database: MapMan bin assignment (PLAZA 5.0)
Identifier: 13.3.4.1.5
Parent bin: Cell cycle organisation > mitosis and meiosis > sister chromatid separation > cohesin regulator complex

Genes assigned to this bin (2):
- Gohir.A11G118700
- Gohir.D11G123600
